Organism: Rattus norvegicus (translated from human by orthology)
Evidence: text mining, prediction, high-throughput screens or automatic expansion of pathway diagrams; not curated as such by hand

Text-mined or predicted regulation:
Transcription factors without a cited paper, each regulates transcription of [this gene product]: A0A8I5ZMQ8 [PAZAR, DoRothEA confidence D]

Target: Vsig4
Identifier: F7FEU1